Target: Ms4a18
Organism: Mus musculus (translated from human by orthology)
Evidence: text mining, prediction, high-throughput screens or automatic expansion of pathway diagrams; not curated as such by hand
Identifier: J3QN01

Text-mined or predicted regulation:
1. Transcription factors without a cited paper, each regulates transcription of Ms4a18: Ctcf, Egr1, Tfap2c [PAZAR, DoRothEA confidence D]